Organism: Physcomitrium patens
Source: MapMan bin assignment (MapMan store resource 542)

Genes assigned to this bin (6):
pp3s92_20v3.1, pp3c15_5700v3.1, pp3c18_8810v3.1, pp3c9_5950v3.1, pp3c22_13790v3.1, pp3c21_7820v3.1

MapMan bin: Nucleotide metabolism > pyrimidines > salvage pathway > uridine/cytidine kinase (UCK)
Identifier: 6.2.2.1
Parent bin: Nucleotide metabolism > pyrimidines > salvage pathway
